# Parasitella parasitica v1.0 (Parpar1)

Carbohydrate-active enzymes of this genome, by CAZy family (JGI protein ids).
Taxonomy ID: 35722
Lineage: cellular organisms; Eukaryota; Opisthokonta; Fungi; Fungi incertae sedis; Mucoromycota; Mucoromycotina; Mucoromycetes; Mucorales; Mucorineae; Mucoraceae; Parasitella
PMID: 36930540
Glycoside Hydrolases (GH) in 88 proteins; GlycosylTransferases (GT) in 135 proteins; Polysaccharide Lyases (PL) in 5 proteins; Carbohydrate Esterases (CE) in 30 proteins; Auxiliary Activitys (AA) in 14 proteins; Carbohydrate-Binding Modules (CBM) in 35 proteins

GH3 (4): 417947; 484379; 472490; 345813
GH5 (5): 446770; 396829; 418186; 480532; 413782
GH8 (2): 419174; 415383
GH9 (5): 419588; 391586; 416726; 255841; 442949
GH13+GH133 (1): 371560
GH15 (2): 349830; 411901
GH16 (7): 345114; 406252; 410752; 206830; 351269; 368389; 467967
GH17 (3): 423710; 366382; 418480
GH18 (8): 440679; 421459; 366411; 370290; 416781; 383055; 323901; 411229
GH18+CBM19 (3): 373927; 384523; 478457
GH18+CBM5 (1): 468388
GH18+CBM5+CBM5 (1): 259717
GH20 (3): 67052; 416584; 450463
GH27 (1): 424483
GH29 (2): 317026; 345492
GH31 (4): 403476; 477838; 375768; 338392
GH35 (1): 384476
GH36 (4): 440652; 486697; 343269; 409130
GH37 (5): 409730; 339839; 407330; 393660; 409213
GH38 (2): 344698; 449461
GH46 (2): 347177; 336777
GH47 (7): 447909; 452142; 472686; 477407; 449164; 340773; 380292
GH63 (1): 454089
GH72+CBM43 (1): 440645
GH81 (2): 420080; 420078
GH85 (1): 421444
GH125 (2): 371209; 450183
GHnc (5): 385687; 479886; 480484; 449651; 415691
GT1 (11): 439191; 431766; 366136; 355160; 387061; 310379; 336454; 408011; 433829; 415154; 408776
GT2 (29): 403916; 415552; 381363; 392585; 90005; 441404; 404420; 350493; 391563; 448208; 360338; 347430; 406672; 448736; 424783; 444990; 362932; 413277; 341696; 421395; 416266; 413869; 454014; 368841; 341624; 361667; 365799; 376489; 442081
GT3 (2): 365054; 426166
GT4 (6): 337417; 425012; 416964; 443566; 14747; 389242
GT8 (2): 452844; 486348
GT8+GT64 (2): 425197; 110418
GT10 (2): 380887; 410652
GT15 (14): 336300; 352843; 417880; 376738; 425561; 437581; 383897; 426113; 345828; 406094; 373092; 397496; 394731; 478424
GT20 (7): 414583; 407933; 409396; 392797; 215041; 346695; 425877
GT21 (1): 473413
GT22 (4): 474369; 418015; 363620; 448303
GT24 (1): 446182
GT31 (2): 451244; 424416
GT31+GT32 (1): 424086
GT33 (1): 351879
GT34 (1): 401806
GT35 (2): 420525; 412799
GT39 (8): 414651; 475459; 425873; 370774; 424975; 345158; 412371; 447598
GT41 (1): 401308
GT47 (1): 415942
GT48 (3): 364727; 481626; 254645
GT49 (10): 443841; 1457; 335345; 453576; 335491; 385187; 343336; 426578; 401553; 421335
GT50 (1): 340551
GT57 (2): 363025; 452901
GT58 (1): 336023
GT59 (1): 112832
GT62 (5): 344055; 392053; 427664; 474950; 419361
GT66 (1): 444577
GT71 (3): 433955; 374175; 448390
GT76 (1): 417222
GT77 (2): 410005; 415096
GT139 (1): 411583
GTnc (3): 349875; 419716; 423616
PL8 (2): 409604; 471730
PL14 (2): 376550; 476813
PL38 (1): 334364
CE4 (23): 417352; 371023; 338207; 422017; 424292; 411182; 426821; 424294; 320703; 372220; 399182; 422432; 409515; 442174; 369055; 369024; 467459; 388181; 378074; 353335; 420731; 387163; 373275
CE9 (1): 439709
CEnc (4): 425121; 437259; 420880; 405093
CEnc+CBM108 (2): 425996; 337654
AA1 (5): 332996; 395076; 389312; 364438; 446413
AA3 (2): 476534; 445164
AA5 (2): 341838; 482431
AA6 (5): 370502; 418594; 418589; 420278; 411808
CBM1+GH45 (1): 420144
CBM12 (1): 341627
CBM13 (12): 424578; 478272; 434729; 411596; 421713; 425371; 482715; 408283; 424736; 410631; 476603; 439989
CBM13+CBM13+CBM13 (1): 441591
CBM13+CBM13+CBM13+CBM13 (1): 368184
CBM21 (5): 426419; 410327; 412468; 425020; 421349
CBM48 (3): 415814; 448604; 308390
CBM48+GH13 (1): 408100
CBM50+CBM50 (2): 403012; 442968